A KEGG organism pathway
Organism: Streptomyces nigrescens (Prokaryotes > Bacteria > Actinomycetota > Streptomyces)
Genes are placed on KEGG's reference pathway by orthology. The organism may not use every step.

Reactions:
2-Hydroxy-2,4-pentadienoate => 4-Hydroxy-2-oxopentanoate. 2-Hydroxy-2,4-pentadienoate + H2O <=> 4-Hydroxy-2-oxopentanoate (R02601, EC 4.2.1.80). Catalysed by 2-keto-4-pentenoate hydratase: hsaE (HEK616_31350).
4-Hydroxy-2-oxopentanoate => Pyruvate + Acetaldehyde. Acetaldehyde + Pyruvate <=> 4-Hydroxy-2-oxopentanoate (R00750, EC 4.1.3.39). Catalysed by 4-hydroxy 2-oxovalerate aldolase: HEK616_31370.
Acetaldehyde => Acetyl-CoA. Acetaldehyde + CoA + NAD+ <=> Acetyl-CoA + NADH + H+ (R00228, EC 1.2.1.10). Catalysed by acetaldehyde dehydrogenase: HEK616_31360.
2-Hydroxymuconate <=> gamma-Oxalocrotonate (R03966, EC 5.3.2.6). Catalysed by 4-oxalocrotonate tautomerase: HEK616_49100, HEK616_75840.

Name of this pathway: Dioxin degradation - Streptomyces nigrescens
KEGG pathway snig00621
Class: Metabolism > Xenobiotics biodegradation and metabolism
